A KEGG organism pathway
Organism: Methanolacinia petrolearia (Prokaryotes > Archaea > Methanobacteriota > Methanolacinia)
Genes are placed on KEGG's reference pathway by orthology. The organism may not use every step.

## Genes
* Mpet_1234: excinuclease ABC, A subunit [K03701]
* Mpet_1236: excinuclease ABC, B subunit [K03702]
* Mpet_1235: excinuclease ABC, C subunit [K03703]
* Mpet_0905: UvrD/REP helicase [K03657; EC 5.6.2.4]
* Mpet_2337: UvrD/REP helicase [K03657; EC 5.6.2.4]
* Mpet_1921: DEAD_2 domain protein [K10844; EC 5.6.2.3]
* Mpet_1282: Proliferating cell nuclear antigen, PCNA [K04802]
* Mpet_2400: DNA ligase I, ATP-dependent Dnl1 [K10747; EC 6.5.1.1, 6.5.1.6, 6.5.1.7]

Name of this pathway: Nucleotide excision repair - Methanolacinia petrolearia
KEGG pathway mpi03420
Class: Genetic Information Processing > Replication and repair
